Protein biosynthesis > organelle machinery > plastidial ribosome > large ribosomal subunit proteome > component psRPL12
Solanum tuberosum, MapMan bin assignment (PLAZA 5.0)

Identifier: 17.7.2.1.10
Parent bin: Protein biosynthesis > organelle machinery > plastidial ribosome > large ribosomal subunit proteome

Genes assigned to this bin (2):
- LOC102594809 (50S ribosomal protein L12, chloroplastic-like)
- LOC102594485 (50S ribosomal protein L12, chloroplastic)
